138300.6 (emmamglass/ProbioticsAndWomensHealth): fatty acid beta-oxidation II (peroxisome)
Organism: Kytococcus schroeteri
3 reactions and 5 genes.
The model file names no subsystems; reactions are grouped by the subsystem or pathway that their identifiers have in BiGG, VMH, KEGG or MetaCyc, so a group may be only a fragment of its pathway.
The model names genes by KEGG entries, such as cdo:CDOO_09020. These are probably homologs, not this organism's own genes.

reaction | equation | compartment | EC | gene rule | PMID
rxn35692_c: Acyl-Coa Oxidase | Myristoyl-CoA + O2 => (2E)-Tetradecenoyl-CoA + H2O2 | cytosol | 1.3.3.6 | cdo:CDOO_09020 or kse:Ksed_21270 | -
rxn35691_c: Acyl-Coa Oxidase | Palmitoyl-CoA + O2 => (2E)-Hexadecenoyl-CoA + H2O2 | cytosol | 1.3.3.6 | cdo:CDOO_09020 or kse:Ksed_21270 | -
rxn35693_c: Acyl-Coa Oxidase | Hexanoyl-CoA + O2 => (2E)-Hexenoyl-CoA + H2O2 | cytosol | 1.3.3.6 | cdo:CDOO_09020 or vir:X953_17465 or fnu:FN1424 or bmyc:DJ92_2435 or kse:Ksed_21270 | -

Genes: cdo:CDOO_09020, kse:Ksed_21270, vir:X953_17465, fnu:FN1424, bmyc:DJ92_2435